EMBL GEMs Caenibacillus caldisaponilyticus B157: Citric Acid Cycle
Organism: Caenibacillus caldisaponilyticus B157
10 reactions and 16 genes.
The model file names no subsystems; reactions are grouped by the subsystem or pathway that their identifiers have in BiGG, VMH, KEGG or MetaCyc, so a group may be only a fragment of its pathway.

reaction | equation | compartment | EC | gene rule | PMID
Fumarase | Fumarate + H2O ⇌ L-Malate | cytosol | 4.2.1.2 | WP_077614969.1 | -
Malate dehydrogenase | L-Malate + NAD+ ⇌ H+ + NADH + Oxaloacetate | cytosol | 1.1.1.37 | WP_077615515.1 or WP_077616495.1 | -
Citrate synthase | Acetyl-CoA + H2O + Oxaloacetate → Citrate + CoA + H+ | cytosol | 2.3.3.3 | WP_077615517.1 or WP_077615575.1 | -
ATP-Citrate lyase | ATP + Citrate + CoA → Acetyl-CoA + ADP + Oxaloacetate + Phosphate | cytosol | 4.1.3.6 | - | -
Aconitase | Citrate ⇌ Isocitrate | cytosol | 4.2.1.3 | WP_077615852.1 | -
Isocitrate dehydrogenase (NADP) | Isocitrate + NADP+ ⇌ 2-Oxoglutarate + CO2 + NADPH | cytosol | 1.1.1.42 | WP_077615516.1 | -
2-Oxogluterate dehydrogenase | 2-Oxoglutarate + CoA + NAD+ → CO2 + NADH + Succinyl-CoA | cytosol | 2.3.1.61 | WP_077614438.1 and WP_077614648.1 and WP_077614649.1 | -
Succinyl-CoA synthetase (ADP-forming) | ATP + CoA + Succinate ⇌ ADP + Phosphate + Succinyl-CoA | cytosol | 6.2.1.5 | WP_077615066.1 and WP_077615067.1 | -
2 oxoglutarate decarboxylase | 2-Oxoglutarate + H+ → CO2 + Succinic semialdehyde | cytosol | 4.1.1.71 | WP_077615761.1 | -
Succinate dehydrogenase | FADH2 + Fumarate → FAD + Succinate | cytosol | 1.3.5.1 | WP_077615470.1 and WP_077615471.1 and WP_077615562.1 | -